# WRKY42 targets

Organism: Arabidopsis thaliana
Source: PlantRegMap

Targets from ChIP-seq or literature (1):
PHO1

Transcription factor gene: AT4G04450
